Lipoate biosynthesis in Caballeronia insecticola RPE64

Genome GCF_000402035.1 (Betaproteobacteria); 3 of 3 orthologous groups present.

- LipA, Lipoate synthase (COG0320; EC 2.8.1.8): BRPE64_RS00850 (WP_016344099.1, 332 aa)
  [[Fe-S] cluster scaffold protein carrying a second [4Fe-4S](2+) cluster] + N(6)-octanoyl-L-lysyl-[protein] + 2 oxidized [2Fe-2S]-[ferredoxin] + 2 S-adenosyl-L-methionine + 4 H(+) = [[Fe-S] cluster scaffold protein] + N(6)-[(R)-dihydrolipoyl]-L-lysyl-[protein] + 4 Fe(3+) + 2 hydrogen sulfide + 2 5'-deoxyadenosine + 2 L-methionine + 2 reduced [2Fe-2S]-[ferredoxin]
- LipB, Lipoate-protein ligase B (COG0321; EC 2.3.1.181): BRPE64_RS00845 (WP_016344098.1, 274 aa)
  octanoyl-[ACP] + L-lysyl-[protein] = N(6)-octanoyl-L-lysyl-[protein] + holo-[ACP] + H(+)
- LplA, Lipoate-protein ligase A (COG0095; EC 6.3.1.20): BRPE64_RS24770 (WP_044043653.1, 253 aa)
  L-lysyl-[lipoyl-carrier protein] + (R)-lipoate + ATP = N(6)-[(R)-lipoyl]-L-lysyl-[lipoyl-carrier protein] + AMP + diphosphate + H(+)
